Organism: Mus musculus (translated from human by orthology)
Evidence: text mining, prediction, high-throughput screens or automatic expansion of pathway diagrams; not curated as such by hand

Text-mined or predicted regulation:
Transcription factors without a cited paper, each regulates transcription of [this gene product]: Cebpa, Ctcf, E2f1, Egr1, Esr1, Foxa1, Gata2, Gata3, Hnf4a, Prdm14, Tfap2c [PAZAR, DoRothEA confidence D]

Target: Klhl14
Identifier: Q69ZK5
Protein name: Kelch-like protein 14